Organism: Helicobacter pullorum MIT 98-5489. Proteins placed by automatic annotation (unreviewed entries).

Sub-pathway: isopentenyl diphosphate from 1-deoxy-D-xylulose 5-phosphate
Step 1 of 6: 1-deoxy-D-xylulose-5-phosphate reductoisomerase (EC 1.1.1.267). Genes: dxr (HPMG_01197, C5F0E6)
  2-C-methyl-D-erythritol 4-phosphate + NADP(+) = 1-deoxy-D-xylulose 5-phosphate + NADPH + H(+) [RHEA:13717]
Step 4 of 6: 2-C-methyl-D-erythritol 2,4-cyclodiphosphate synthase (EC 4.6.1.12); 2-C-methyl-D-erythritol 4-phosphate cytidylyltransferase (EC 2.7.7.60). Genes: ispDF (HPMG_00294, C5EY67)
  4-CDP-2-C-methyl-D-erythritol 2-phosphate = 2-C-methyl-D-erythritol 2,4-cyclic diphosphate + CMP [RHEA:23864]
  2-C-methyl-D-erythritol 4-phosphate + CTP + H(+) = 4-CDP-2-C-methyl-D-erythritol + diphosphate [RHEA:13429]
Step 5 of 6: (E)-4-hydroxy-3-methylbut-2-enyl-diphosphate synthase (flavodoxin) (EC 1.17.7.3). Genes: ispG (HPMG_00514, C5EYG3)
  (2E)-4-hydroxy-3-methylbut-2-enyl diphosphate + oxidized [flavodoxin] + H2O + 2 H(+) = 2-C-methyl-D-erythritol 2,4-cyclic diphosphate + reduced [flavodoxin] [RHEA:43604]
Step 6 of 6: 4-hydroxy-3-methylbut-2-enyl diphosphate reductase (EC 1.17.7.4). Genes: ispH (HPMG_01259, C5F0P8)
  isopentenyl diphosphate + 2 oxidized [2Fe-2S]-[ferredoxin] + H2O = (2E)-4-hydroxy-3-methylbut-2-enyl diphosphate + 2 reduced [2Fe-2S]-[ferredoxin] + 2 H(+) [RHEA:24488]
  dimethylallyl diphosphate + 2 oxidized [2Fe-2S]-[ferredoxin] + H2O = (2E)-4-hydroxy-3-methylbut-2-enyl diphosphate + 2 reduced [2Fe-2S]-[ferredoxin] + 2 H(+) [RHEA:24825]

Pathway: isopentenyl diphosphate biosynthesis via DXP pathway (isoprenoid biosynthesis) in Helicobacter pullorum MIT 98-5489.
